A KEGG organism pathway
Organism: Pseudoxanthomonas japonensis (Prokaryotes > Bacteria > other Gammaproteobacteria > Pseudoxanthomonas)
The steps and any description are KEGG's general ones. This genome's genes are matched to them by orthology.
Only part of this genome's gene assignments is listed here.

Reactions:
* D-Glucose 1-phosphate => UDP-glucose. UTP + D-Glucose 1-phosphate <=> Diphosphate + UDP-glucose (R00289, EC 2.7.7.9). Catalysed by UTP--glucose-1-phosphate uridylyltransferase: galU (LAG73_08335).
* D-Glucose 1-phosphate <=> D-Glucose 6-phosphate (R08639, EC 5.4.2.2). Catalysed by phosphomannomutase / phosphoglucomutase: LAG73_14145, LAG73_16385.
* D-Glucose => D-Glucose 6-phosphate. ATP + D-Glucose <=> ADP + D-Glucose 6-phosphate (R00299, EC 2.7.1.2). Catalysed by glucokinase: glk (LAG73_06080), LAG73_07950, LAG73_18970.
* alpha,alpha-Trehalose => D-Glucose + beta-D-Glucose 1-phosphate. alpha,alpha-Trehalose + Orthophosphate <=> D-Glucose + beta-D-Glucose 1-phosphate (R02727, EC 2.4.1.64). Catalysed by alpha,alpha-trehalose phosphorylase: pgmB (LAG73_19585).
* beta-D-Glucose 1-phosphate <=> D-Glucose 6-phosphate (R11310, EC 5.4.2.6). Catalysed by beta-phosphoglucomutase: pgmB.
* D-Glucose 6-phosphate <=> D-Fructose 6-phosphate (R00771, EC 5.3.1.9). Catalysed by glucose-6-phosphate isomerase: pgi (LAG73_04885).
* alpha,alpha'-Trehalose 6-phosphate => alpha,alpha-Trehalose. alpha,alpha'-Trehalose 6-phosphate + H2O <=> alpha,alpha-Trehalose + Orthophosphate (R02778, EC 3.1.3.12). Catalysed by trehalose 6-phosphate phosphatase: otsB (LAG73_07595).
* Cellobiose => D-Glucose. Cellobiose + H2O <=> 2 D-Glucose (R00306, EC 3.2.1.21). Catalysed by beta-glucosidase: LAG73_00485, LAG73_06020, LAG73_07270, LAG73_15815, LAG73_18215; beta-glucosidase: LAG73_06085.
* Cellodextrin => Cellobiose + D-Glucose. Cellodextrin + (n-2) H2O <=> (n-2) D-Glucose + Cellobiose (R02887, EC 3.2.1.21). Catalysed by beta-glucosidase: LAG73_00485, LAG73_06020, LAG73_07270, LAG73_15815, LAG73_18215; beta-glucosidase: LAG73_06085.
* Maltose => D-Glucose. Maltose + H2O <=> 2 D-Glucose (R00028, EC 3.2.1.20). Catalysed by alpha-glucosidase: LAG73_03285, LAG73_09785, LAG73_18250.
* Sucrose => D-Glucose + D-Fructose. Sucrose + H2O <=> D-Fructose + D-Glucose (R00801, EC 3.2.1.20). Catalysed by alpha-glucosidase: LAG73_03285, LAG73_09785, LAG73_18250.
* D-Fructose => D-Fructose 6-phosphate. ATP + D-Fructose <=> ADP + D-Fructose 6-phosphate (R00760, EC 2.7.1.4). Catalysed by fructokinase: LAG73_07915.
* beta-D-Glucoside => D-Glucose. beta-D-Glucoside + H2O <=> D-Glucose + ROH (R03527, EC 3.2.1.21). Catalysed by beta-glucosidase: LAG73_00485, LAG73_06020, LAG73_07270, LAG73_15815, LAG73_18215; beta-glucosidase: LAG73_06085.

This pathway is Starch and sucrose metabolism - Pseudoxanthomonas japonensis.
KEGG pathway pjp00500
Class: Metabolism > Carbohydrate metabolism
